Organism: Duganella callida. Proteins placed by automatic annotation (unreviewed entries).

Sub-pathway: S-adenosyl-L-methionine from L-methionine
Step 1 of 1: methionine adenosyltransferase (EC 2.5.1.6). Genes: metK (E4L98_01870, A0A4Y9SW03)
  L-methionine + ATP + H2O = S-adenosyl-L-methionine + phosphate + diphosphate [RHEA:21080]

Pathway: S-adenosyl-L-methionine biosynthesis (amino-acid biosynthesis) in Duganella callida.
